Pentose phosphate pathway in Mucispirillum schaedleri ASF457

Genome GCF_000487995.2 (Deferribacterota); 3 of 8 orthologous groups present.

- Rpe, Ribulose-5-phosphate 3-epimerase (COG0036; EC 5.1.3.1): N508_RS03910 (WP_023275098.1, 214 aa)
- RpiB, Ribose 5-phosphate isomerase B (COG0698; EC 5.3.1.6): N508_RS00500 (WP_023276706.1, 143 aa)
- TktA, Transketolase (COG0021; EC 2.2.1.1): N508_RS10015 (WP_023276560.1, 641 aa)
Not found in this genome: Zwf (COG0364), Pgl (COG0363), Gnd (COG0362), RpiA (COG0120), TalB (COG0176)
